Organism: Asparagus officinalis
Source: MapMan bin assignment (PLAZA 5.0)

Genes assigned to this bin (1):
- evm.TU.AsparagusV1_04.1736.V1.1

MapMan bin: Solute transport > porins > outer membrane porin (OEP40)
Identifier: 24.4.6
Parent bin: Solute transport > porins
